Organism: Haloferax prahovense DSM 18310. Proteins placed by automatic annotation (unreviewed entries).

Other members. Genes: C457_07897 (M0GHX1)

Pathway: protein glycosylation (protein modification) in Haloferax prahovense DSM 18310.
